Phosphatidylethanolamine biosynthesis in Cecembia lonarensis LW9

Class: Phospholipid metabolism. Proteins placed by automatic annotation (unreviewed entries).

Sub-pathway: phosphatidylethanolamine from CDP-diacylglycerol
Step 2 of 2: phosphatidylserine decarboxylase (EC 4.1.1.65). Genes: psd (B879_01288, K1M1F4)
  a 1,2-diacyl-sn-glycero-3-phospho-L-serine + H(+) = a 1,2-diacyl-sn-glycero-3-phosphoethanolamine + CO2 [RHEA:20828]
